Organism: Malus domestica
Source: MapMan bin assignment (PLAZA 5.0)

Genes assigned to this bin (4):
MD11G1184200, MD08G1077500, MD00G1081600, MD04G1047200

MapMan bin: Protein modification > protein folding > peptidyl-prolyl isomerase (Parvulin)
Identifier: 18.13.4
Parent bin: Protein modification > protein folding
